Organism: Cicer arietinum ICC4958
Source: Carietinum_icc4958Cyc enzyme list, placed on PMN pathways by enzyme name (computationally predicted pathway/genome database)

Reactions in order:
1. L-glutamate + L-cysteine + ATP => γ-L-glutamyl-L-cysteine + ADP + phosphate + H+ (EC 6.3.2.2)
   no enzyme is linked to this step in the database
2. glycine + γ-L-glutamyl-L-cysteine + ATP => glutathione + ADP + phosphate + H+ (EC 6.3.2.3)
   enzyme: glutathione synthetase, encoded by Ca_07642, Ca_07643, Ca_28633

Genes (3): Ca_07642, Ca_07643, Ca_28633

The pathway described above is: glutathione biosynthesis

Identifier: GLUTATHIONESYN-PWY
Pathway class: Reductant Biosynthesis
Part of: γ-glutamyl cycle
Evidence in the reference record: experimental

Summary (from the reference record of this pathway):
General background: The tripeptide thiol glutathione (GSH; L-γ-glutamyl-L-cysteinylglycine) is ubiquitous in the vast majority of organisms. It is considered the most abundant low-molecular weight plant thiol reaching concentrations up to 2-3 mM in the cytoplasm [PMID 11489184]. In plants glutathione is linked to many processes, particularly to such involved in protection against a variety of environmental stresses [PMID 1530873]. Glutathione is an antioxidant that counteracts reactive oxygen species thus reducing oxidative stress. It is recognized as a major player in detoxifying xenobiotics [PMID 16665956] by forming less reactive or storage conjugates catalyzed by GHS S-transferases [PMID 15012285]. Glutathione has also been reported to detoxify air pollutants such as ozone and sulfur dioxide [PMID 16668420]. GHS is discussed as important storage form of reduced sulfur regulating inter-organ sulfur allocation and its biosynthesis seems to be coupled with the sulfate assimilation pathway (see sulfate reduction II (assimilatory)) [PMID 12481075]. Moreover, glutathione appears to act as signaling compound and its homeostasis is crucial for various pathways involved in cellular defense and sulfur metabolism [PMID 11997376]. Another main function of glutathione is to dispose supra-optimal concentrations of heavy metals such as cadmium that might affect enzyme functions and metabolic networks in plants. As a precursor for phytochelatin, the principal metal-binding agent in plants, glutathione is considered a vital component for the detoxification of heavy metals [PMID 16594069] [PMID 11402187]. About the pathway: The biosynthesis of glutathione is universally catalyzed in all organisms by two enzymes, glutamate-cysteine ligase [PMID 7937837] [PMID 15180996] regarded as the rate-limiting step of the pathway [PMID 1112810] and glutathione synthetase [PMID 8612643] [PMID 8914526] [PMID 15302873]. Those two steps comprise the conversion of L- glutamate, L-cysteine, glycine and 2 ATP to glutathione. The regulation of the plant enzymes is unlike those reported from other eucaryotes. For the glutamate-cysteine ligase a conformational change has been observed as means to modify enzyme activities in response to redox conditions. That differs from mammalian enzymes that regulate activity through a regulatory subunit of the enzyme [PMID 15180996].
